AGORA2 Halomonas campaniensis LS21: Citric acid cycle
Organism: Halomonas campaniensis LS21
19 reactions and 18 genes.
Reactions are grouped by the subsystem they have in other AGORA2 strains.

reaction | equation | compartment | EC | gene rule | PMID
aconitase (half-reaction A, Citrate hydro-lyase) | Citrate <=> cis-Aconitate + H2O | cytoplasm | 4.2.1.3 | FF32_RS13890 or (FF32_RS13890 and FF32_RS03005) | -
aconitase (half-reaction B, Isocitrate hydro-lyase) | cis-Aconitate + H2O <=> Isocitrate | cytoplasm | 4.2.1.3 | FF32_RS13890 or (FF32_RS03005 and FF32_RS13890) | -
isocitrate dehydrogenase NAD irreversible | Isocitrate + NAD+ => 2-Oxoglutarate + CO2 + NADH | cytoplasm | - | FF32_RS01670 | -
2-oxoglutarate dehydrogenase | 2-Oxoglutarate + H+ + Thiamine diphosphate => 3-Carboxy-1-hydroxypropyl-ThPP + CO2 | cytoplasm | 1.2.4.2 | FF32_RS10885 | -
3-Carboxy-1-hydroxypropyl-ThPP:lipoamide | 3-Carboxy-1-hydroxypropyl-ThPP + lipoamide <=> S-Succinyldihydrolipoamide + Thiamine diphosphate | cytoplasm | 1.2.4.2 | FF32_RS10885 | -
Isocitrate lyase | Isocitrate => glyoxylate + Succinate | cytoplasm | 4.1.3.1 | FF32_RS11080 | -
succinate dehydrogenase | FAD + Succinate <=> FADH2 + Fumarate | cytoplasm | 1.3.5.2 | FF32_RS10865 or FF32_RS10870 or (FF32_RS10880 and FF32_RS10875 and unknown gene) | -
fumarate reductase | Fumarate + Menaquinol 8 => Menaquinone 8 + Succinate | cytoplasm | 1.3.99.1 | FF32_RS10875 or (unknown gene and FF32_RS10870 and FF32_RS10865 and unknown genes or (FF32_RS10880 and FF32_RS10875) | -
succinate dehydrogenase (irreversible) | Ubiquinone-8 + Succinate => Fumarate + Ubiquinol-8 | cytoplasm | 1.3.5.2 | FF32_RS10875 or unknown genes and FF32_RS10865 and unknown gene and FF32_RS10870 and unknown gene) or (FF32_RS10875 and FF32_RS10880) | -
fumarate reductase | 2-Demethylmenaquinol 8 + Fumarate => 2-Demethylmenaquinone 8 + Succinate | cytoplasm | 1.3.99.1 | FF32_RS10875 or unknown genes and FF32_RS10865 and FF32_RS10870) or (FF32_RS10880 and FF32_RS10875) | -
succinyl-CoA synthetase (ADP-forming) | ATP + CoA + Succinate <=> ADP + phosphate + Succinyl-CoA | cytoplasm | 6.2.1.5 | FF32_RS10905 and FF32_RS10900 | -
succinyl-CoA:enzyme N6-(dihydrolipoyl)lysine S-succinyltransferase, irreversible | dihydrolipoamide + Succinyl-CoA => S-Succinyldihydrolipoamide + CoA | cytoplasm | - | FF32_RS10890 | -
fumarate reductase | Fumarate + Ubiquinol-8 => Ubiquinone-8 + Succinate | cytoplasm | 1.3.99.1 | - | -
Fumarase | Fumarate + H2O <=> L-malate | cytoplasm | 4.2.1.2 | FF32_RS14965 or FF32_RS13740 | -
Malate Dehydrogenase | L-malate + NAD+ <=> H+ + NADH + Oxaloacetate | cytoplasm | 1.1.1.299, 1.1.1.37 | FF32_RS18150 | -
Oxaloacetate synthase, reversible | Citrate + CoA + H+ <=> Acetyl-CoA + H2O + Oxaloacetate | cytoplasm | 2.3.3.1, 2.3.3.3, 4.1.3.7 | FF32_RS10860 | -
phosphoenolpyruvate carboxykinase | ATP + Oxaloacetate => ADP + CO2 + Phosphoenolpyruvate | cytoplasm | 4.1.1.49 | FF32_RS18190 | -
malic enzyme (NAD) | L-malate + NAD+ => CO2 + NADH + Pyruvate | cytoplasm | 1.1.1.38 | FF32_RS03010 | -
succinate dehyrdogenase | FADH2 + Ubiquinone-8 <=> FAD + Ubiquinol-8 | cytoplasm | 1.3.99.1 | (FF32_RS10875 and FF32_RS10880) or FF32_RS10865 or FF32_RS10870 | -

Genes: FF32_RS10885, FF32_RS13890, FF32_RS03005, FF32_RS10875, FF32_RS10870, FF32_RS10865, FF32_RS10880, FF32_RS14965, FF32_RS13740, FF32_RS01670, FF32_RS11080, FF32_RS18150, FF32_RS03010, FF32_RS10860, FF32_RS18190, FF32_RS10905, FF32_RS10900, FF32_RS10890